Carbohydrate metabolism > starch metabolism > granule initiation > initiation factor (MRC/PII1)
Olea europaea, MapMan bin assignment (PLAZA 5.0)

Identifier: 3.2.1.3
Parent bin: Carbohydrate metabolism > starch metabolism > granule initiation

Genes assigned to this bin (2):
- Oeu033132.1
- Oeu053117.1
